Organism: Acanthosepion pharaonis. Proteins placed by automatic annotation (unreviewed entries).

Member: carnitine O-palmitoyltransferase (EC 2.3.1.21). Genes: SPHA_38633 (A0A812CN33)
  (R)-carnitine + hexadecanoyl-CoA = O-hexadecanoyl-(R)-carnitine + CoA [RHEA:12661]
Member: carnitine O-octanoyltransferase (EC 2.3.1.137). Genes: SPHA_14811 (A0A812BEV5)
  octanoyl-CoA + (R)-carnitine = O-octanoyl-(R)-carnitine + CoA [RHEA:17177]
  4,8-dimethylnonanoyl-CoA + (R)-carnitine = O-4,8-dimethylnonanoyl-(R)-carnitine + CoA [RHEA:44860]
Member. Genes: SPHA_29855 (A0A812C4F6)
  4,8-dimethylnonanoyl-CoA + (R)-carnitine = O-4,8-dimethylnonanoyl-(R)-carnitine + CoA [RHEA:44860]
Member. Genes: SPHA_47705 (A0A812D9L0)
  (3E,5Z,8Z,11Z,14Z)-eicosapentaenoyl-CoA = (2E,4E,8Z,11Z,14Z)-eicosapentaenoyl-CoA [RHEA:45224]
  (3E,5Z)-octadienoyl-CoA = (2E,4E)-octadienoyl-CoA [RHEA:45244]
Other members. Genes: SPHA_70602 (A0A812E9D8)

Pathway: fatty acid beta-oxidation (lipid metabolism) in Acanthosepion pharaonis.
